Organism: Gallaecimonas xiamenensis 3-C-1. Proteins placed by automatic annotation (unreviewed entries).

Sub-pathway: pyridoxine 5'-phosphate from D-erythrose 4-phosphate
Step 2 of 5: 4-phosphoerythronate dehydrogenase (EC 1.1.1.290). Genes: pdxB (B3C1_04990, K2J056)
  4-phospho-D-erythronate + NAD(+) = (R)-3-hydroxy-2-oxo-4-phosphooxybutanoate + NADH + H(+) [RHEA:18829]
Step 3 of 5: phosphoserine transaminase (EC 2.6.1.52). Genes: serC (B3C1_03760, K2K1M0)
  4-(phosphooxy)-L-threonine + 2-oxoglutarate = (R)-3-hydroxy-2-oxo-4-phosphooxybutanoate + L-glutamate [RHEA:16573]
  O-phospho-L-serine + 2-oxoglutarate = 3-phosphooxypyruvate + L-glutamate [RHEA:14329]
Step 4 of 5: 4-hydroxythreonine-4-phosphate dehydrogenase (EC 1.1.1.262). Genes: pdxA (B3C1_06648, K2JKB2)
  4-(phosphooxy)-L-threonine + NAD(+) = 3-amino-2-oxopropyl phosphate + CO2 + NADH [RHEA:32275]
Step 5 of 5: pyridoxine 5'-phosphate synthase (EC 2.6.99.2). Genes: pdxJ (B3C1_17752, K2JRT7)
  3-amino-2-oxopropyl phosphate + 1-deoxy-D-xylulose 5-phosphate = pyridoxine 5'-phosphate + phosphate + 2 H2O + H(+) [RHEA:15265]

Pathway: pyridoxine 5'-phosphate biosynthesis (cofactor biosynthesis) in Gallaecimonas xiamenensis 3-C-1.
